ethylmalonyl-CoA pathway in Pelvetia canaliculata
Subsystem of phaeogem Pelvetia canaliculata, a genome-scale metabolic model of Pelvetia canaliculata. It holds 5 reactions and 14 genes.

1. (S)-Malate:CoA ligase (ADP-forming) (MALATE--COA-LIGASE-RXN)
   (S)-malate + coenzyme A + ATP <=> phosphate + (S)-malyl-CoA + ADP  (cytosol)
   Genes: (P_canaliculata_contig158507_7263_1) or (P_canaliculata_contig125189_3289_1)

2. (3S)-3-Carboxy-3-hydroxypropanoyl-CoA glyoxylate-lyase (MALYL-COA-LYASE-RXN)
   (S)-malyl-CoA <=> glyoxylate + acetyl-CoA  (cytosol)
   Genes: P_canaliculata_contig145015_5742_1

3. acetyl-CoA C-acetyltransferase (ACETYL-COA-ACETYLTRANSFER-RXN)
   2 acetyl-CoA <=> acetoacetyl-CoA + coenzyme A  (cytosol)
   Genes: (P_canaliculata_contig11800_2319_1) or (P_canaliculata_contig5434_18383_1) or (P_canaliculata_contig3065_13676_1) or (P_canaliculata_contig487_17462_1 and P_canaliculata_contig357_14864_1) or (P_canaliculata_contig4_15759_1) or (P_canaliculata_contig3559_14839_1) or (P_canaliculata_contig18452_9314_1) or (P_canaliculata_contig18765_9442_1) or (P_canaliculata_contig3982_15700_1)

4. RXN-8961
   (2R,3S)-β-methylmalyl-CoA <=> glyoxylate + propanoyl-CoA  (cytosol)
   Genes: P_canaliculata_contig145015_5742_1

5. (2R)-ethylmalonyl-CoA CoA-carbonylmutase (RXN-8958)
   (2R)-ethylmalonyl-CoA => (2S)-methylsuccinyl-CoA  (cytosol)
   Genes: P_canaliculata_contig136379_4674_1